Sec pathway in arsenite-oxidising bacterium NT-25

Genome GCA_902502875.2 (Alphaproteobacteria); 8 of 9 orthologous groups present.

- SecA, Preprotein translocase subunit SecA (COG0653): RNT25_03683 (CAD6618673.1, 906 aa)
- SecB, Preprotein translocase subunit SecB (COG1952): RNT25_04113 (CAD6620960.1, 159 aa)
- SecE, Preprotein translocase subunit SecE (COG0690): RNT25_01846 (CAD6606338.1, 66 aa)
- SecG, Protein translocase subunit SecG (COG1314): RNT25_02132 (CAD6608651.1, 163 aa)
- SecY, Preprotein translocase subunit SecY (COG0201): RNT25_01882 (CAD6606488.1, 446 aa)
- Srp, Signal recognition particle GTPase Srp/Ffh (COG0541): RNT25_03836 (CAD6619605.1, 520 aa)
- FtsY, Signal recognition particle GTPase FtsY (COG0552): RNT25_03832 (CAD6619577.1, 457 aa)
- YidC, Membrane protein insertase Oxa1/YidC/SpoIIIJ (COG0706): RNT25_00464 (CAD6597255.1, 596 aa)
Not found in this genome: Oxa1 (COG1422)
